Ectoine biosynthesis in Thiomicrospira aerophila AL3

Class: Amine and polyamine biosynthesis. Proteins placed by automatic annotation (unreviewed entries).

Sub-pathway: L-ectoine from L-aspartate 4-semialdehyde
Step 1 of 3: diaminobutyrate--2-oxoglutarate transaminase (EC 2.6.1.76). Genes: THIAE_06515 (W0DS41)
  L-2,4-diaminobutanoate + 2-oxoglutarate = L-aspartate 4-semialdehyde + L-glutamate [RHEA:11160]
Step 2 of 3: diaminobutyrate acetyltransferase (EC 2.3.1.178). Genes: ectA (THIAE_06520, W0DX54)
  L-2,4-diaminobutanoate + acetyl-CoA = (2S)-4-acetamido-2-aminobutanoate + CoA + H(+) [RHEA:16901]
Step 3 of 3: ectoine synthase (EC 4.2.1.108). Genes: ectC (THIAE_06510, W0DWT6)
  (2S)-4-acetamido-2-aminobutanoate = L-ectoine + H2O [RHEA:17281]
